Chorismate biosynthesis in Mycobacterium pseudokansasii

Class: Metabolic intermediate biosynthesis. Proteins placed by automatic annotation (unreviewed entries).

Sub-pathway: chorismate from D-erythrose 4-phosphate and phosphoenolpyruvate
Step 1 of 7: 3-deoxy-7-phosphoheptulonate synthase (EC 2.5.1.54). Genes: aroG (LAUMK142_03365, A0A498QVW9)
  D-erythrose 4-phosphate + phosphoenolpyruvate + H2O = 7-phospho-2-dehydro-3-deoxy-D-arabino-heptonate + phosphate [RHEA:14717]
Step 2 of 7: 3-dehydroquinate synthase (EC 4.2.3.4). Genes: aroB (LAUMK142_02368, A0A498QQM7)
  7-phospho-2-dehydro-3-deoxy-D-arabino-heptonate = 3-dehydroquinate + phosphate [RHEA:21968]
Step 3 of 7: 3-dehydroquinate dehydratase (EC 4.2.1.10). Genes: aroQ (LAUMK142_02369, A0A498QSQ3)
  3-dehydroquinate = 3-dehydroshikimate + H2O [RHEA:21096]
Step 5 of 7: shikimate kinase (EC 2.7.1.71). Genes: aroK (LAUMK142_02367, A0A498QVS2)
  shikimate + ATP = 3-phosphoshikimate + ADP + H(+) [RHEA:13121]
Step 6 of 7: 3-phosphoshikimate 1-carboxyvinyltransferase (EC 2.5.1.19). Genes: aroA (LAUMK142_01352, A0A498QPG3)
  3-phosphoshikimate + phosphoenolpyruvate = 5-O-(1-carboxyvinyl)-3-phosphoshikimate + phosphate [RHEA:21256]
Step 7 of 7: chorismate synthase (EC 4.2.3.5). Genes: aroC (LAUMK142_02366, A0A498QS00)
  5-O-(1-carboxyvinyl)-3-phosphoshikimate = chorismate + phosphate [RHEA:21020]
